EMBL GEMs Legionella pneumophila subsp pneumophila str Philadelphia 1: Oxidative Phosphorylation
Organism: Legionella pneumophila subsp pneumophila str Philadelphia 1
19 reactions and 33 genes.
The model file names no subsystems; reactions are grouped by the subsystem or pathway that their identifiers have in BiGG, VMH, KEGG or MetaCyc, so a group may be only a fragment of its pathway.

1. ATP synthase (four protons for one ATP) (periplasm), EC 3.6.3.14
   ADP [cytosol] + Phosphate [cytosol] + 4 H+ [periplasm] → ATP [cytosol] + 3 H+ [cytosol] + H2O [cytosol]
   Genes: YP_096973.1 and YP_096974.1 and YP_096975.1 and YP_096976.1 and YP_096977.1 and YP_096978.1 and YP_096979.1 and YP_096980.1

2. Calcium transport via ABC system, EC 3.6.3.8
   ATP [cytosol] + H2O [cytosol] + Calcium [extracellular space] → ADP [cytosol] + Calcium [cytosol] + H+ [cytosol] + Phosphate [cytosol]
   Genes: YP_095126.1

3. Cytochrome oxidase bd (ubiquinol-8: 2 protons)
   2 H+ [cytosol] + 0.5 O2 [cytosol] + Ubiquinol-8 [cytosol] → H2O [cytosol] + Ubiquinone-8 [cytosol] + 2 H+ [extracellular space]
   Genes: YP_095233.1 and YP_095234.1

4. Cytochrome oxidase bd (ubiquinol-8: 2 protons) (periplasm)
   2 H+ [cytosol] + 0.5 O2 [cytosol] + Ubiquinol-8 [cytosol] → H2O [cytosol] + Ubiquinone-8 [cytosol] + 2 H+ [periplasm]
   Genes: (YP_094253.1 and YP_094254.1) or (YP_095233.1 and YP_095234.1)

5. Glycerol-3-phosphate dehydrogenase (ubiquinone-8)
   Glycerol 3-phosphate + Ubiquinone-8 → Dihydroxyacetone phosphate + Ubiquinol-8  (cytosol)
   Genes: YP_095442.1

6. NADPH Quinone Reductase (Ubiquinone-8)
   H+ + NADPH + Ubiquinone-8 → NADP+ + Ubiquinol-8  (cytosol)
   Genes: YP_096220.1

7. NAD transhydrogenase, EC 1.6.1.3
   NAD+ + NADPH → NADH + NADP+  (cytosol)
   Genes: YP_094909.1 and YP_094911.1

8. QRr
   H+ + NADPH + Ubiquinone → NADP+ + Ubiquinol  (cytosol)
   Genes: YP_095758.1

9. Succinate dehydrogenase (irreversible)
   Ubiquinone-8 + Succinate → Fumarate + Ubiquinol-8  (cytosol)
   Genes: YP_094571.1 and YP_094572.1 and YP_094573.1 and YP_094574.1

10. NAD(P) transhydrogenase, EC 1.6.1.1
   NADH [cytosol] + NADP+ [cytosol] + 2 H+ [extracellular space] → 2 H+ [cytosol] + NAD+ [cytosol] + NADPH [cytosol]
   Genes: YP_094909.1 and YP_094911.1

11. NAD(P) transhydrogenase (periplasm), EC 1.6.1.1
   NADH [cytosol] + NADP+ [cytosol] + 2 H+ [periplasm] → 2 H+ [cytosol] + NAD+ [cytosol] + NADPH [cytosol]
   Genes: YP_094909.1 and YP_094911.1

12. Thioredoxin reductase (NADPH), EC 1.8.1.9
   H+ + NADPH + Oxidized thioredoxin → NADP+ + Reduced thioredoxin  (cytosol)
   Genes: YP_095441.1 or YP_095793.1 or (YP_095441.1 and YP_095793.1) or (YP_095793.1 and YP_096928.1)

13. CYO1b
   0.5 O2 + 2 Ferrocytochrome c C42H53FeN8O6S2 → H2O + 2 Ferricytochrome c  (cytosol)
   Genes: YP_096888.1 and YP_096889.1 and YP_096890.1 and YP_096891.1

14. CYO1 KT
   2 H+ [cytosol] + Ubiquinol-8 [cytosol] + 2 Ferricytochrome c [cytosol] → Ubiquinone-8 [cytosol] + 2 H+ [periplasm] + 2 Ferrocytochrome c C42H53FeN8O6S2 [cytosol]
   Genes: YP_096708.1 and YP_096709.1 and YP_096710.1

15. Cytochrome oxidase bd (menaquinol-8: 2 protons) (periplasm)
   2 H+ [cytosol] + Menaquinol 8 [cytosol] + 0.5 O2 [cytosol] → H2O [cytosol] + Menaquinone 8 [cytosol] + 2 H+ [periplasm]
   Genes: YP_095233.1 and YP_095234.1

16. NADH dehydrogenase (menaquinone-8 & 0 protons)
   H+ + Menaquinone 8 + NADH → Menaquinol 8 + NAD+  (cytosol)
   Genes: YP_094682.1

17. NADPH Quinone Reductase (Menaquinone-8)
   H+ + Menaquinone 8 + NADPH → Menaquinol 8 + NADP+  (cytosol)
   Genes: YP_094682.1

18. Glycerol-3-phosphate dehydrogenase (demethylmenaquinone-8), EC 1.1.99.5
   2-Demethylmenaquinone 8 + Glycerol 3-phosphate → 2-Demethylmenaquinol 8 + Dihydroxyacetone phosphate  (cytosol)

19. Trimethylamine N-oxide reductase (demethylmenaquinol 8)
   2-Demethylmenaquinol 8 [cytosol] + H+ [extracellular space] + Trimethylamine N-oxide [extracellular space] → 2-Demethylmenaquinone 8 [cytosol] + H2O [extracellular space] + Trimethylamine [extracellular space]